Biotin metabolism - Rhopalosiphum maidis (corn leaf aphid)
KEGG pathway rmd00780
Organism: Rhopalosiphum maidis (corn leaf aphid) (Eukaryotes > Animals > Insects > other Insecta)
The steps and any description are KEGG's general ones. This genome's genes are matched to them by orthology.
Class: Metabolism > Metabolism of cofactors and vitamins

Reactions:
Malonyl-[acp] methyl ester => 3-Ketoglutaryl-[acp] methyl ester. Malonyl-[acp] methyl ester + Malonyl-[acyl-carrier protein] <=> 3-Ketoglutaryl-[acp] methyl ester + CO2 + Acyl-carrier protein (R10115, EC 2.3.1.179). Catalysed by 3-oxoacyl-[acyl-carrier-protein] synthase II: 113551237.
Glutaryl-[acp] methyl ester => 3-Ketopimeloyl-[acp] methyl ester. Glutaryl-[acp] methyl ester + Malonyl-[acyl-carrier protein] <=> 3-Ketopimeloyl-[acp] methyl ester + CO2 + Acyl-carrier protein (R10119, EC 2.3.1.179). Catalysed by 3-oxoacyl-[acyl-carrier-protein] synthase II: 113551237.
Biotin => Biotinyl-5'-AMP. ATP + Biotin <=> Diphosphate + Biotinyl-5'-AMP (R01074, EC 6.3.4.10, 6.3.4.11, 6.3.4.15, 6.3.4.9). Catalysed by biotin---protein ligase: Hcs (113551631).
Biotinyl-5'-AMP => Holo-[carboxylase]. Biotinyl-5'-AMP + Apo-[carboxylase] <=> AMP + Holo-[carboxylase] (R05145, EC 6.3.4.10, 6.3.4.11, 6.3.4.15, 6.3.4.9). Catalysed by biotin---protein ligase: Hcs.
